Pathway: Sulfur relay system - Drosophila grimshawi
KEGG pathway dgr04122
Organism: Drosophila grimshawi (Eukaryotes > Animals > Insects > Diptera)
Projected from a reference pathway through KEGG orthologs, so not all of it need apply to this organism.
Class: Genetic Information Processing > Folding, sorting and degradation

Interactions and regulation (reference wiring, genes placed by orthology):
* Key: -> activation, -| inhibition, => induced expression, =| repressed expression, --- binding, -+- dissociation, ..> indirect effect, -/- lost interaction, ... state change.
* Nfs1 -> 6567490 [TST]
* 6567490 [TST] -> Uba4
* Ctu1 -> Ctu2
* Nfs1 -> Uba4
* Urm1 -> Uba4
* Mocs2B --- Uba4; Mocs2A

Genes:
* Nfs1 (6566599): cysteine desulfurase, mitochondrial [K04487; EC 2.8.1.7]
* 6567490: rhodanese domain-containing protein CG4456 [K01011; EC 2.8.1.1, 2.8.1.2]
* Urm1 (6558782): ubiquitin-related modifier 1 homolog [K12161]
* Uba4 (6561888): adenylyltransferase and sulfurtransferase MOCS3 [K11996; EC 2.7.7.80, 2.8.1.11]
* Ctu1 (6560206): cytoplasmic tRNA 2-thiolation protein 1 [K14168; EC 2.7.7.-]
* Ctu2 (6562494): cytoplasmic tRNA 2-thiolation protein 2 isoform X1 [K14169]
* Mocs2A (122322702): molybdopterin synthase sulfur carrier subunit [K21232]
* Mocs2B (6562970): molybdopterin synthase catalytic subunit [K03635; EC 2.8.1.12]
